Organism: Marchantia polymorpha
Source: MapMan bin assignment (PLAZA 5.0)

Adapter protein (2):
Mapoly0085s0004, Mapoly0085s0003

MapMan bin: Vesicle trafficking > endocytic trafficking > clathrin-independent machinery
Identifier: 22.4.5
Parent bin: Vesicle trafficking > endocytic trafficking
Child terms with annotated genes: Vesicle trafficking > endocytic trafficking > clathrin-independent machinery > adapter protein (Flotillin) (2)
